A KEGG organism pathway
Organism: Mesoplasma tabanidae (Prokaryotes > Bacteria > Mycoplasmatota > Mesoplasma)
Derived from the reference map by orthology, which does not show that the pathway is active here.

Reactions
- 5-Amino-6-(5'-phospho-D-ribitylamino)uracil => 5-Amino-6-(1-D-ribitylamino)uracil. 5-Amino-6-(5'-phospho-D-ribitylamino)uracil + H2O <=> 5-Amino-6-(1-D-ribitylamino)uracil + Orthophosphate (R07280, EC 3.1.3.104). Catalysed by 5-amino-6-(5-phospho-D-ribitylamino)uracil phosphatase: yitU (MTABA_v1c06620).
- Riboflavin => FMN. ATP + Riboflavin <=> ADP + FMN (R00549, EC 2.7.1.26). Catalysed by riboflavin kinase / FMN adenylyltransferase: ribC (MTABA_v1c02970), ribC_ribF (MTABA_v1c03700).
- FMN => FAD. ATP + FMN <=> Diphosphate + FAD (R00161, EC 2.7.7.2). Catalysed by riboflavin kinase / FMN adenylyltransferase: ribC, ribC_ribF.

The pathway described above: Riboflavin metabolism - Mesoplasma tabanidae
KEGG pathway mtab00740
Class: Metabolism > Metabolism of cofactors and vitamins
